(R)-pantothenate biosynthesis in Terriglobus albidus

Class: Cofactor biosynthesis. Proteins placed by automatic annotation (unreviewed entries).

Sub-pathway: (R)-pantoate from 3-methyl-2-oxobutanoate
Step 1 of 2: 3-methyl-2-oxobutanoate hydroxymethyltransferase (EC 2.1.2.11). Genes: panB (FTW19_05915, A0A5B9E759)
  (6R)-5,10-methylene-5,6,7,8-tetrahydrofolate + 3-methyl-2-oxobutanoate + H2O = 2-dehydropantoate + (6S)-5,6,7,8-tetrahydrofolate [RHEA:11824]

Sub-pathway: (R)-pantothenate from (R)-pantoate and beta-alanine
Step 1 of 1: pantoate--beta-alanine ligase (AMP-forming) (EC 6.3.2.1). Genes: panC (FTW19_05910, A0A5B9ELD1)
  (R)-pantoate + beta-alanine + ATP = (R)-pantothenate + AMP + diphosphate + H(+) [RHEA:10912]
